Clusters of the STRING functional association network
Organism: Eucalyptus grandis
Each line gives the genes, then the name.

EUGRSUZ_K02707, EUGRSUZ_H00049, EUGRSUZ_H02096, A0A059BCT7, A0A059BDC3, EUGRSUZ_F00190, EUGRSUZ_B01386 -> Protein sumoylation
EUGRSUZ_J00313, EUGRSUZ_E00052, EUGRSUZ_E00782, EUGRSUZ_C00402, EUGRSUZ_A02236 -> DNA topoisomerase, type IIA-like domain superfamily, and MIZ/SP-RING zinc finger
EUGRSUZ_K01091, EUGRSUZ_H03273, EUGRSUZ_G02539, EUGRSUZ_F02093, EUGRSUZ_F02382, EUGRSUZ_B00672, EUGRSUZ_A02303 -> Single-stranded DNA-binding protein, and Whirly transcription factor
EUGRSUZ_K00765, EUGRSUZ_K00458, EUGRSUZ_K01848, EUGRSUZ_K01391, EUGRSUZ_K01579, EUGRSUZ_K02877, EUGRSUZ_J01377, EUGRSUZ_I02343, A0A059AS84, EUGRSUZ_I02345, EUGRSUZ_H00376, EUGRSUZ_H00676, EUGRSUZ_H01279, EUGRSUZ_G00036, EUGRSUZ_F00952, EUGRSUZ_F01542, EUGRSUZ_F01572, EUGRSUZ_F01478, EUGRSUZ_F03811, EUGRSUZ_F03956, EUGRSUZ_E04327, EUGRSUZ_C00347, EUGRSUZ_B00162, EUGRSUZ_B01586, EUGRSUZ_B01611, EUGRSUZ_A01281 -> DNA glycosylase, and Double-stranded DNA exodeoxyribonuclease activity
EUGRSUZ_K00458, EUGRSUZ_K01848, EUGRSUZ_K01579, EUGRSUZ_K02877, EUGRSUZ_J01377, EUGRSUZ_I02343, A0A059AS84, EUGRSUZ_I02345, EUGRSUZ_H00376, EUGRSUZ_H00676, EUGRSUZ_G00036, EUGRSUZ_F00952, EUGRSUZ_F03811, EUGRSUZ_C00347, EUGRSUZ_B00162, EUGRSUZ_B01586, EUGRSUZ_B01611 -> DNA-(apurinic or apyrimidinic site) endonuclease activity, and Displacement of DNA glycosylase by APEX1
EUGRSUZ_K01848, EUGRSUZ_K01579, EUGRSUZ_J01377, EUGRSUZ_I02343, A0A059AS84, EUGRSUZ_I02345, EUGRSUZ_H00676, EUGRSUZ_G00036, EUGRSUZ_F03811, EUGRSUZ_B00162, EUGRSUZ_B01586, EUGRSUZ_B01611 -> DNA-(apurinic or apyrimidinic site) endonuclease activity
EUGRSUZ_K01848, EUGRSUZ_J01377, A0A059AS84, EUGRSUZ_H00676, EUGRSUZ_F03811, EUGRSUZ_B00162 -> Double-stranded DNA 3-5 exodeoxyribonuclease activity, and Displacement of DNA glycosylase by APEX1
EUGRSUZ_K00765, EUGRSUZ_K01391, EUGRSUZ_H01279, EUGRSUZ_F01572, EUGRSUZ_A01281 -> Alkylated DNA binding, and HAD-hyrolase-like
EUGRSUZ_L02391, EUGRSUZ_L01677, EUGRSUZ_K00106, EUGRSUZ_K02194, TOP6A, EUGRSUZ_K03425, EUGRSUZ_J02336, EUGRSUZ_H02586, EUGRSUZ_H05060, EUGRSUZ_G02335, EUGRSUZ_F03234, EUGRSUZ_F03701, EUGRSUZ_E00409, EUGRSUZ_E00781, EUGRSUZ_E04307, EUGRSUZ_D02408, EUGRSUZ_D02395, EUGRSUZ_D02411, EUGRSUZ_D02400, EUGRSUZ_C00648, EUGRSUZ_C00935, EUGRSUZ_C00941, EUGRSUZ_C00945, EUGRSUZ_C02504, EUGRSUZ_B03660, TOP6B, EUGRSUZ_B03990 -> Mixed, incl. Reproduction, and Homologous chromosome segregation
EUGRSUZ_L01677, EUGRSUZ_K00106, EUGRSUZ_K02194, TOP6A, EUGRSUZ_J02336, EUGRSUZ_H02586, EUGRSUZ_F03234, EUGRSUZ_F03701, EUGRSUZ_E00409, EUGRSUZ_E00781, EUGRSUZ_D02408, EUGRSUZ_D02395, EUGRSUZ_D02411, EUGRSUZ_D02400, EUGRSUZ_C00648, EUGRSUZ_C02504, EUGRSUZ_B03660, TOP6B, EUGRSUZ_B03990 -> Mixed, incl. Meiotic DNA double-strand break formation, and Topoisomerase VI B subunit, transducer
TOP6A, EUGRSUZ_H02586, EUGRSUZ_F03701, EUGRSUZ_E00781, EUGRSUZ_D02395, EUGRSUZ_D02400, EUGRSUZ_C02504, EUGRSUZ_B03660, TOP6B, EUGRSUZ_B03990 -> Meiotic DNA double-strand break formation, and Topoisomerase VI B subunit, transducer
TOP6A, EUGRSUZ_F03701, EUGRSUZ_E00781, EUGRSUZ_B03660, TOP6B -> Type IIB DNA topoisomerase, and Topoisomerase VI B subunit, transducer
EUGRSUZ_L01677, EUGRSUZ_K00106, EUGRSUZ_K02194, EUGRSUZ_J02336, EUGRSUZ_F03234, EUGRSUZ_E00409 -> Homologous chromosome pairing at meiosis, and Negative regulation of meiotic nuclear division
EUGRSUZ_L02391, EUGRSUZ_G02335, EUGRSUZ_C00935, EUGRSUZ_C00941, EUGRSUZ_C00945 -> Leucine zipper with capping helix domain
EUGRSUZ_K01480, EUGRSUZ_I01259, EUGRSUZ_F00067, EUGRSUZ_D00466, EUGRSUZ_B00247, EUGRSUZ_A00951, EUGRSUZ_A02087 -> Mixed, incl. HNH endonuclease 5, and MgsA AAA+ ATPase C terminal
EUGRSUZ_L02132, EUGRSUZ_L02075, A0A058ZTG6, A0A058ZUJ1, EUGRSUZ_K00088, EUGRSUZ_K00862, A0A059A128, A0A059A186, EUGRSUZ_K01267, EUGRSUZ_K02478, EUGRSUZ_K02881, EUGRSUZ_J00389, EUGRSUZ_J01029, EUGRSUZ_I00725, EUGRSUZ_I00721, A0A059AN70, A0A059ANL8, EUGRSUZ_I02085, EUGRSUZ_I02503, EUGRSUZ_I02504, EUGRSUZ_I02629, EUGRSUZ_H01477, EUGRSUZ_H03153, EUGRSUZ_F00102, EUGRSUZ_F01242, EUGRSUZ_F03006, A0A059BUZ5, A0A059BVA6, EUGRSUZ_F03925, EUGRSUZ_E01100, EUGRSUZ_E01418, EUGRSUZ_E01421, EUGRSUZ_E01538, EUGRSUZ_E01610, EUGRSUZ_E03265, EUGRSUZ_D01342, EUGRSUZ_C00108, EUGRSUZ_C01144, EUGRSUZ_C03174, EUGRSUZ_C04378, EUGRSUZ_C04149, EUGRSUZ_C04150, EUGRSUZ_B00380, EUGRSUZ_B00514, EUGRSUZ_B01989, EUGRSUZ_B02561, EUGRSUZ_A00552, EUGRSUZ_A00779, EUGRSUZ_A02398 -> Mixed, incl. Double-strand break repair via nonhomologous end joining, and TOR complex
EUGRSUZ_L02132, EUGRSUZ_L02075, A0A058ZTG6, A0A058ZUJ1, EUGRSUZ_K02478, EUGRSUZ_K02881, EUGRSUZ_I00725, EUGRSUZ_H03153, EUGRSUZ_F01242, EUGRSUZ_F03006, A0A059BUZ5, A0A059BVA6, EUGRSUZ_E01418, EUGRSUZ_E01421, EUGRSUZ_E01610, EUGRSUZ_D01342, EUGRSUZ_C00108, EUGRSUZ_C03174, EUGRSUZ_B00514, EUGRSUZ_B02561, EUGRSUZ_A00552 -> Double-strand break repair via nonhomologous end joining, and tyrosyl-DNA phosphodiesterase activity
EUGRSUZ_L02132, EUGRSUZ_L02075, EUGRSUZ_K02478, EUGRSUZ_I00725, EUGRSUZ_H03153, EUGRSUZ_F01242, EUGRSUZ_F03006, A0A059BUZ5, A0A059BVA6, EUGRSUZ_E01418, EUGRSUZ_E01421, EUGRSUZ_C00108, EUGRSUZ_C03174, EUGRSUZ_B00514, EUGRSUZ_B02561, EUGRSUZ_A00552 -> Double-strand break repair via nonhomologous end joining, and APEX1-Independent Resolution of AP Sites via the Single Nucleotide Replacement Pathway
EUGRSUZ_L02132, EUGRSUZ_L02075, EUGRSUZ_H03153, EUGRSUZ_F01242, EUGRSUZ_F03006, A0A059BVA6, EUGRSUZ_E01418, EUGRSUZ_E01421, EUGRSUZ_C00108, EUGRSUZ_B02561, EUGRSUZ_A00552 -> Double-strand break repair via nonhomologous end joining
EUGRSUZ_L02132, EUGRSUZ_L02075, EUGRSUZ_H03153, EUGRSUZ_E01418, EUGRSUZ_C00108 -> DNA ligase IV complex, and Ku70:Ku80 complex
EUGRSUZ_K00088, A0A059A128, A0A059A186, EUGRSUZ_K01267, EUGRSUZ_J00389, EUGRSUZ_J01029, EUGRSUZ_I00721, A0A059AN70, A0A059ANL8, EUGRSUZ_I02085, EUGRSUZ_I02503, EUGRSUZ_I02504, EUGRSUZ_I02629, EUGRSUZ_F00102, EUGRSUZ_F03925, EUGRSUZ_E01100, EUGRSUZ_E03265, EUGRSUZ_C01144, EUGRSUZ_C04378, EUGRSUZ_C04149, EUGRSUZ_C04150, EUGRSUZ_B00380, EUGRSUZ_A00779, EUGRSUZ_A02398 -> Mixed, incl. TOR complex, and Est1/Ebs1-like
A0A059A128, A0A059A186, EUGRSUZ_K01267, EUGRSUZ_J01029, EUGRSUZ_I00721, EUGRSUZ_I02085, EUGRSUZ_I02503, EUGRSUZ_I02504, EUGRSUZ_I02629, EUGRSUZ_F00102, EUGRSUZ_E01100, EUGRSUZ_C01144, EUGRSUZ_C04378, EUGRSUZ_B00380, EUGRSUZ_A00779, EUGRSUZ_A02398 -> Mixed, incl. TOR complex, and Sugar-tranasporters, 12 TM
A0A059A128, A0A059A186, EUGRSUZ_K01267, EUGRSUZ_I02503, EUGRSUZ_I02504, EUGRSUZ_I02629, EUGRSUZ_E01100, EUGRSUZ_C01144, EUGRSUZ_C04378, EUGRSUZ_B00380, EUGRSUZ_A02398 -> TOR complex, and Sugar-tranasporters, 12 TM
A0A059A128, A0A059A186, EUGRSUZ_K01267, EUGRSUZ_I02503, EUGRSUZ_C01144, EUGRSUZ_A02398 -> TOR complex
EUGRSUZ_K00006, EUGRSUZ_K00427, EUGRSUZ_K02805, EUGRSUZ_K03512, EUGRSUZ_K03247, EUGRSUZ_K03205, EUGRSUZ_J00247, EUGRSUZ_J00625, EUGRSUZ_J00492, EUGRSUZ_J02415, EUGRSUZ_J02422, EUGRSUZ_J02975, EUGRSUZ_J02888, EUGRSUZ_I00708, EUGRSUZ_I00709, EUGRSUZ_I01626, EUGRSUZ_H00057, EUGRSUZ_H00146, EUGRSUZ_H00743, EUGRSUZ_H00799, EUGRSUZ_H01084, EUGRSUZ_H03028, EUGRSUZ_H03939, EUGRSUZ_H04737, EUGRSUZ_H04540, A0A059BCM1, EUGRSUZ_G01605, EUGRSUZ_G02505, EUGRSUZ_F03027, EUGRSUZ_F03101, EUGRSUZ_F03182, EUGRSUZ_E00482, EUGRSUZ_E02329, EUGRSUZ_E02353, EUGRSUZ_E02322, A0A059C7I7, EUGRSUZ_D01098, EUGRSUZ_C00931, EUGRSUZ_C03690, EUGRSUZ_B00159, EUGRSUZ_B01600, EUGRSUZ_B01908, EUGRSUZ_B03289, EUGRSUZ_B03573, EUGRSUZ_B03433, EUGRSUZ_B03574, EUGRSUZ_B03786, EUGRSUZ_B03442, EUGRSUZ_B03850, EUGRSUZ_A00108, EUGRSUZ_A01152, EUGRSUZ_A01929, EUGRSUZ_A02495, EUGRSUZ_A02774 -> Cytosolic large ribosomal subunit
EUGRSUZ_K00088, EUGRSUZ_J00389, A0A059AN70, A0A059ANL8, EUGRSUZ_E03265, EUGRSUZ_C04149, EUGRSUZ_C04150 -> Mixed, incl. Est1/Ebs1-like, and FATC domain
EUGRSUZ_L00595, EUGRSUZ_K03258, EUGRSUZ_J00663, CYN, EUGRSUZ_H04475, EUGRSUZ_G03033, EUGRSUZ_G03195, EUGRSUZ_F00038, EUGRSUZ_F01450, EUGRSUZ_F02110, EUGRSUZ_F02385, EUGRSUZ_F02535, EUGRSUZ_F03218, EUGRSUZ_E00849, EUGRSUZ_D00315, EUGRSUZ_C01158, EUGRSUZ_C03817, EUGRSUZ_B01125, EUGRSUZ_B03484, EUGRSUZ_A00881, EUGRSUZ_A00507 -> Signal peptide processing, and Positive regulation of TOR signaling
EUGRSUZ_L00595, EUGRSUZ_K03258, CYN, EUGRSUZ_H04475, EUGRSUZ_G03033, EUGRSUZ_F02110, EUGRSUZ_F02535, EUGRSUZ_F03218, EUGRSUZ_D00315, EUGRSUZ_C01158, EUGRSUZ_B01125, EUGRSUZ_B03484, EUGRSUZ_A00881, EUGRSUZ_A00507 -> Signal peptide processing
EUGRSUZ_L00595, CYN, EUGRSUZ_F02535, EUGRSUZ_C01158, EUGRSUZ_B03484 -> Signal peptidase complex
EUGRSUZ_K02805, EUGRSUZ_K03247, EUGRSUZ_K03205, EUGRSUZ_J00247, EUGRSUZ_J00625, EUGRSUZ_J00492, EUGRSUZ_J02422, EUGRSUZ_I00709, EUGRSUZ_I01626, EUGRSUZ_H00146, EUGRSUZ_H00799, EUGRSUZ_H01084, EUGRSUZ_G01605, EUGRSUZ_G02505, EUGRSUZ_F03027, EUGRSUZ_F03101, EUGRSUZ_F03182, EUGRSUZ_E00482, EUGRSUZ_E02322, A0A059C7I7, EUGRSUZ_C03690, EUGRSUZ_B01908, EUGRSUZ_B03573, EUGRSUZ_B03442, EUGRSUZ_A00108, EUGRSUZ_A01929 -> Cytosolic large ribosomal subunit
EUGRSUZ_K03258, EUGRSUZ_F03218, EUGRSUZ_D00315, EUGRSUZ_A00881, EUGRSUZ_A00507 -> Protein processing involved in protein targeting to mitochondrion, and Peptidase S26
EUGRSUZ_J00663, EUGRSUZ_G03195, EUGRSUZ_F00038, EUGRSUZ_F02385, EUGRSUZ_E00849, EUGRSUZ_C03817 -> Peptidase S26A, signal peptidase I, serine active site, and Positive regulation of TOR signaling
EUGRSUZ_K02805, EUGRSUZ_K03247, EUGRSUZ_K03205, EUGRSUZ_J00247, EUGRSUZ_J00625, EUGRSUZ_J00492, EUGRSUZ_I00709, EUGRSUZ_I01626, EUGRSUZ_H00146, EUGRSUZ_H00799, EUGRSUZ_H01084, EUGRSUZ_G01605, EUGRSUZ_F03027, EUGRSUZ_F03101, EUGRSUZ_E02322, A0A059C7I7, EUGRSUZ_C03690, EUGRSUZ_B01908, EUGRSUZ_B03573, EUGRSUZ_A00108, EUGRSUZ_A01929 -> Cytosolic large ribosomal subunit
EUGRSUZ_L02145, EUGRSUZ_L02144, EUGRSUZ_K00769, EUGRSUZ_K01047, EUGRSUZ_K02433, EUGRSUZ_K03300, EUGRSUZ_K03160, EUGRSUZ_J00390, EUGRSUZ_J00806, EUGRSUZ_J00652, EUGRSUZ_J00427, EUGRSUZ_J00798, EUGRSUZ_B03665, EUGRSUZ_J02067, EUGRSUZ_J02062, EUGRSUZ_J02866, EUGRSUZ_I01417, EUGRSUZ_I02364, EUGRSUZ_H01011, EUGRSUZ_H01689, EUGRSUZ_H01497, EUGRSUZ_H01730, EUGRSUZ_H01928, EUGRSUZ_H04321, EUGRSUZ_H04433, EUGRSUZ_H04505, EUGRSUZ_H04743, EUGRSUZ_H04938, EUGRSUZ_H04934, EUGRSUZ_G02854, EUGRSUZ_F01001, EUGRSUZ_F01627, EUGRSUZ_F02139, EUGRSUZ_F02689, EUGRSUZ_F03425, EUGRSUZ_F03851, EUGRSUZ_F04357, EUGRSUZ_E00374, EUGRSUZ_A00511, EUGRSUZ_E01743, EUGRSUZ_E01764, EUGRSUZ_E02081, EUGRSUZ_E03594, EUGRSUZ_D00189, EUGRSUZ_D00586, EUGRSUZ_D00584, A0A059CEI3, A0A059CF27, EUGRSUZ_D01362, EUGRSUZ_D02224, EUGRSUZ_B01495, EUGRSUZ_B02031, EUGRSUZ_B02121, EUGRSUZ_B03925, EUGRSUZ_A00397, EUGRSUZ_A01099, EUGRSUZ_A01241, EUGRSUZ_A01443, EUGRSUZ_A02602, EUGRSUZ_A02925 -> Structural constituent of chromatin, and PKMTs methylate histone lysines
EUGRSUZ_L02145, EUGRSUZ_L02144, EUGRSUZ_K00769, EUGRSUZ_K01047, EUGRSUZ_K02433, EUGRSUZ_K03300, EUGRSUZ_K03160, EUGRSUZ_J00390, EUGRSUZ_J00806, EUGRSUZ_J00652, EUGRSUZ_J00798, EUGRSUZ_B03665, EUGRSUZ_J02067, EUGRSUZ_J02062, EUGRSUZ_J02866, EUGRSUZ_I01417, EUGRSUZ_I02364, EUGRSUZ_H01011, EUGRSUZ_H01689, EUGRSUZ_H01497, EUGRSUZ_H01730, EUGRSUZ_H01928, EUGRSUZ_H04321, EUGRSUZ_H04433, EUGRSUZ_H04505, EUGRSUZ_H04743, EUGRSUZ_H04934, EUGRSUZ_G02854, EUGRSUZ_F01001, EUGRSUZ_F01627, EUGRSUZ_F02139, EUGRSUZ_F02689, EUGRSUZ_F03425, EUGRSUZ_F03851, EUGRSUZ_F04357, EUGRSUZ_E00374, EUGRSUZ_A00511, EUGRSUZ_E01743, EUGRSUZ_E01764, EUGRSUZ_E03594, EUGRSUZ_D00189, EUGRSUZ_D00586, EUGRSUZ_D00584, A0A059CEI3, A0A059CF27, EUGRSUZ_D01362, EUGRSUZ_D02224, EUGRSUZ_B01495, EUGRSUZ_B02031, EUGRSUZ_B02121, EUGRSUZ_B03925, EUGRSUZ_A01099, EUGRSUZ_A01241, EUGRSUZ_A02602, EUGRSUZ_A02925 -> Mixed, incl. Structural constituent of chromatin, and PcG protein complex
EUGRSUZ_L02145, EUGRSUZ_L02144, EUGRSUZ_K00769, EUGRSUZ_K01047, EUGRSUZ_K03300, EUGRSUZ_K03160, EUGRSUZ_J00806, EUGRSUZ_J00652, EUGRSUZ_J00798, EUGRSUZ_B03665, EUGRSUZ_J02067, EUGRSUZ_J02062, EUGRSUZ_J02866, EUGRSUZ_I01417, EUGRSUZ_I02364, EUGRSUZ_H01011, EUGRSUZ_H01689, EUGRSUZ_H01497, EUGRSUZ_H01730, EUGRSUZ_H01928, EUGRSUZ_H04321, EUGRSUZ_H04433, EUGRSUZ_H04505, EUGRSUZ_H04743, EUGRSUZ_H04934, EUGRSUZ_G02854, EUGRSUZ_F01627, EUGRSUZ_F02689, EUGRSUZ_F03425, EUGRSUZ_F03851, EUGRSUZ_E00374, EUGRSUZ_A00511, EUGRSUZ_E01743, EUGRSUZ_E01764, EUGRSUZ_E03594, EUGRSUZ_D00189, EUGRSUZ_D00586, EUGRSUZ_D00584, A0A059CEI3, A0A059CF27, EUGRSUZ_D01362, EUGRSUZ_D02224, EUGRSUZ_B01495, EUGRSUZ_B02031, EUGRSUZ_B02121, EUGRSUZ_B03925, EUGRSUZ_A01099, EUGRSUZ_A01241, EUGRSUZ_A02602, EUGRSUZ_A02925 -> Mixed, incl. Structural constituent of chromatin, and PcG protein complex
EUGRSUZ_L02145, EUGRSUZ_L02144, EUGRSUZ_K00769, EUGRSUZ_J00806, EUGRSUZ_J00652, EUGRSUZ_J00798, EUGRSUZ_B03665, EUGRSUZ_J02067, EUGRSUZ_J02062, EUGRSUZ_H01497, EUGRSUZ_H04321, EUGRSUZ_H04433, EUGRSUZ_H04505, EUGRSUZ_H04743, EUGRSUZ_H04934, EUGRSUZ_F01627, EUGRSUZ_F02689, EUGRSUZ_F03851, EUGRSUZ_A00511, EUGRSUZ_E01764, EUGRSUZ_E03594, EUGRSUZ_D00189, EUGRSUZ_D00584, EUGRSUZ_D01362, EUGRSUZ_B02031, EUGRSUZ_B03925, EUGRSUZ_A01099 -> Mixed, incl. Nucleosome core, and Histone H3
EUGRSUZ_L02145, EUGRSUZ_L02144, EUGRSUZ_J00652, EUGRSUZ_J00798, EUGRSUZ_J02067, EUGRSUZ_J02062, EUGRSUZ_H01497, EUGRSUZ_H04321, EUGRSUZ_H04433, EUGRSUZ_H04505, EUGRSUZ_H04743, EUGRSUZ_H04934, EUGRSUZ_F01627, EUGRSUZ_F02689, EUGRSUZ_F03851, EUGRSUZ_A00511, EUGRSUZ_E01764, EUGRSUZ_E03594, EUGRSUZ_D00189, EUGRSUZ_B02031, EUGRSUZ_B03925 -> Nucleosome core, and Associated with SET domains
EUGRSUZ_K02805, EUGRSUZ_K03205, EUGRSUZ_J00247, EUGRSUZ_J00625, EUGRSUZ_J00492, EUGRSUZ_I00709, EUGRSUZ_H00146, EUGRSUZ_H01084, EUGRSUZ_G01605, EUGRSUZ_F03027, EUGRSUZ_F03101, EUGRSUZ_E02322, EUGRSUZ_C03690, EUGRSUZ_B03573, EUGRSUZ_A00108, EUGRSUZ_A01929 -> Cytosolic large ribosomal subunit
EUGRSUZ_L02145, EUGRSUZ_L02144, EUGRSUZ_J00652, EUGRSUZ_J02067, EUGRSUZ_J02062, EUGRSUZ_H04321, EUGRSUZ_H04433, EUGRSUZ_H04505, EUGRSUZ_H04743, EUGRSUZ_F01627, EUGRSUZ_F02689, EUGRSUZ_A00511, EUGRSUZ_E01764, EUGRSUZ_E03594, EUGRSUZ_D00189, EUGRSUZ_B03925 -> Nucleosome core, and Snf2, ATP coupling domain
